A KEGG organism pathway
Organism: Papio anubis (olive baboon) (Eukaryotes > Animals > Mammals > Primates)
Derived from the reference map by orthology, which does not show that the pathway is active here.

Reaction sequence 1:
1) Pantothenate => D-4'-Phosphopantothenate. ATP + Pantothenate <=> ADP + D-4'-Phosphopantothenate (R03018, EC 2.7.1.33). Catalysed by type II pantothenate kinase: PANK1 (100997488), PANK2 (101009226), PANK3 (101013456).
2) D-4'-Phosphopantothenate => (R)-4'-Phosphopantothenoyl-L-cysteine. ATP + D-4'-Phosphopantothenate + L-Cysteine <=> AMP + Diphosphate + (R)-4'-Phosphopantothenoyl-L-cysteine (R04230, EC 6.3.2.51). Catalysed by phosphopantothenate---cysteine ligase (ATP): PPCS (101019902).
3) (R)-4'-Phosphopantothenoyl-L-cysteine => Pantetheine 4'-phosphate. (R)-4'-Phosphopantothenoyl-L-cysteine <=> Pantetheine 4'-phosphate + CO2 (R03269, EC 4.1.1.36). Catalysed by phosphopantothenoylcysteine decarboxylase: PPCDC (101007211).
4) Pantetheine 4'-phosphate <=> Dephospho-CoA. ATP + Pantetheine 4'-phosphate <=> Diphosphate + Dephospho-CoA (R03035, EC 2.7.7.3). Catalysed by phosphopantetheine adenylyltransferase / dephospho-CoA kinase: COASY (101005578).
5) Dephospho-CoA => CoA. ATP + Dephospho-CoA <=> ADP + CoA (R00130, EC 2.7.1.24). Catalysed by phosphopantetheine adenylyltransferase / dephospho-CoA kinase: COASY.

Reaction sequence 2:
1) Uracil <=> 5,6-Dihydrouracil. 5,6-Dihydrouracil + NADP+ <=> Uracil + NADPH + H+ (R00978, EC 1.3.1.2). Catalysed by dihydropyrimidine dehydrogenase (NADP+): DPYD (100997971).
2) 5,6-Dihydrouracil => 3-Ureidopropionate. 5,6-Dihydrouracil + H2O <=> 3-Ureidopropionate (R02269, EC 3.5.2.2). Catalysed by dihydropyrimidinase: DPYS (101007822).
3) 3-Ureidopropionate => beta-Alanine. 3-Ureidopropionate + H2O <=> beta-Alanine + CO2 + Ammonia (R00905, EC 3.5.1.6). Catalysed by beta-ureidopropionase: UPB1 (101021904).
4) New starting compound: Thymine => (R)-5,6-Dihydrothymine. (R)-5,6-Dihydrothymine + NADP+ <=> Thymine + NADPH + H+ (R01415, EC 1.3.1.2). Catalysed by dihydropyrimidine dehydrogenase (NADP+): DPYD.
5) (R)-5,6-Dihydrothymine => (R)-3-Ureidoisobutyrate. (R)-5,6-Dihydrothymine + H2O <=> (R)-3-Ureidoisobutyrate (R03055, EC 3.5.2.2). Catalysed by dihydropyrimidinase: DPYS.
6) (R)-3-Ureidoisobutyrate => (R)-3-Amino-2-methylpropanoate. (R)-3-Ureidoisobutyrate + H2O <=> (R)-3-Amino-2-methylpropanoate + CO2 + Ammonia (R04666, EC 3.5.1.6). Catalysed by beta-ureidopropionase: UPB1.

Further reactions:
  L-Valine <=> 3-Methyl-2-oxobutanoic acid. L-Valine + 2-Oxoglutarate <=> 3-Methyl-2-oxobutanoic acid + L-Glutamate (R01214, EC 2.6.1.42). Catalysed by branched-chain amino acid aminotransferase: BCAT1 (101015162).
  L-Aspartate => beta-Alanine. L-Aspartate <=> beta-Alanine + CO2 (R00489, EC 4.1.1.11). Catalysed by sulfinoalanine decarboxylase / aspartate 1-decarboxylase: CSAD (101019201), GADL1 (101024038).
  3-Aminopropanal => beta-Alanine. 3-Aminopropanal + NAD+ + H2O <=> beta-Alanine + NADH + H+ (R00904, EC 1.2.1.3). Catalysed by aldehyde dehydrogenase (NAD+): ALDH1B1 (100998352), ALDH3A2 (101000694), ALDH2 (116268560).
  Pantetheine 4'-phosphate <=> Dephospho-CoA. Dephospho-CoA + H2O <=> Pantetheine 4'-phosphate + AMP (R03036, EC 3.6.1.9). Catalysed by ectonucleotide pyrophosphatase/phosphodiesterase family member 1/3: ENPP1 (100137399), ENPP3 (101001519).
  CoA + Apo-[acyl-carrier protein] => Acyl-carrier protein + Adenosine 3',5'-bisphosphate. CoA + Apo-[acyl-carrier protein] <=> Adenosine 3',5'-bisphosphate + Acyl-carrier protein (R01625, EC 2.7.8.-). Catalysed by 4'-phosphopantetheinyl transferase: AASDHPPT (101012915), PRXL2C (101022059).
  Pantetheine => Pantetheine 4'-phosphate. ATP + Pantetheine <=> ADP + Pantetheine 4'-phosphate (R02971, EC 2.7.1.33). Catalysed by type II pantothenate kinase: PANK1, PANK2, PANK3.
  Pantetheine => Pantothenate. Pantetheine + H2O <=> Pantothenate + Cysteamine (R02973, EC 3.5.1.92). Catalysed by pantetheine hydrolase: VNN2 (101022791), 101023852, VNN1 (101024198).
  N-((R)-Pantothenoyl)-L-cysteine => (R)-4'-Phosphopantothenoyl-L-cysteine. ATP + N-((R)-Pantothenoyl)-L-cysteine <=> ADP + (R)-4'-Phosphopantothenoyl-L-cysteine (R04391, EC 2.7.1.33). Catalysed by type II pantothenate kinase: PANK1, PANK2, PANK3.

Compounds on the reference map, across all species:
CoA; Pyruvate; L-Aspartate; Adenosine 3',5'-bisphosphate; L-Cysteine; beta-Alanine; Uracil; 3-Methyl-2-oxobutanoic acid; L-Valine; Acyl-carrier protein; 5,6-Dihydrouracil; (R)-Pantoate; Spermine; Pantetheine; Pantothenate; Dephospho-CoA; 2-Dehydropantoate; (R)-4-Dehydropantoate; (R)-3,3-Dimethylmalate; Pantetheine 4'-phosphate; 3-Ureidopropionate; D-4'-Phosphopantothenate; Apo-[acyl-carrier protein]; N-((R)-Pantothenoyl)-L-cysteine; (R)-2,3-Dihydroxy-3-methylbutanoate; (R)-4'-Phosphopantothenoyl-L-cysteine; 3-Aminopropanal; Pantothenol; (S)-2-Acetolactate; (R)-4-Phosphopantoate

Name of this pathway: Pantothenate and CoA biosynthesis - Papio anubis (olive baboon)
KEGG pathway panu00770
Class: Metabolism > Metabolism of cofactors and vitamins

Modules complete in this genome:
  Pyrimidine degradation, uracil => beta-alanine, thymine => 3-aminoisobutanoate (M00046)
  Coenzyme A biosynthesis, pantothenate => CoA (M00120)

Related pathways:
  Glycolysis / Gluconeogenesis; Pyrimidine metabolism; Alanine, aspartate and glutamate metabolism; Cysteine and methionine metabolism; Arginine and proline metabolism; beta-Alanine metabolism; Propanoate metabolism
